DNA damage response > nonhomologous end-joining (NHEJ) repair
Solanum lycopersicum, MapMan bin assignment (MapMan store resource 539)

Identifier: 14.4
Parent bin: DNA damage response
Child terms with annotated genes: DNA damage response > nonhomologous end-joining (NHEJ) repair > Ku70-Ku80 helicase complex (2); DNA damage response > nonhomologous end-joining (NHEJ) repair > KU-helicase-associated DNA exonuclease (WEX) (1); DNA damage response > nonhomologous end-joining (NHEJ) repair > LIG4-XRCC4 ligase complex (2); DNA damage response > nonhomologous end-joining (NHEJ) repair > protein ADP-ribosyltransferase (PARP3) (2)

DNA damage response > nonhomologous end-joining (NHEJ) repair > Ku70-Ku80 helicase complex (2):
- LOC101253129 (ATP-dependent DNA helicase 2 subunit KU80)
- LOC101260670 (ATP-dependent DNA helicase 2 subunit KU70)

DNA damage response > nonhomologous end-joining (NHEJ) repair > KU-helicase-associated DNA exonuclease (WEX) (1):
- LOC101247661 (3'-5' exonuclease)

DNA damage response > nonhomologous end-joining (NHEJ) repair > LIG4-XRCC4 ligase complex (2):
- Solyc07g017990
- LOC101252591 (DNA repair protein XRCC4)

DNA damage response > nonhomologous end-joining (NHEJ) repair > protein ADP-ribosyltransferase (PARP3) (2):
LOC101246372 Solyc11g067250
